Clusters of the STRING functional association network
Organism: Hyaloperonospora arabidopsidis Emoy2

Protein depalmitoylation, and Zinc finger, HIT-type: M4B336_HYAAE, M4B8F0_HYAAE, M4BRK9_HYAAE, M4C0G3_HYAAE, M4C475_HYAAE
Mixed, incl. Amino acid/polyamine transporter I, and Phenylalanine, tyrosine and tryptophan biosynthesis: M4B1P3_HYAAE, M4B2K7_HYAAE, M4B3C8_HYAAE, M4B3G7_HYAAE, M4B5K7_HYAAE, M4B649_HYAAE, M4B673_HYAAE, M4B6M7_HYAAE, M4B7Z9_HYAAE, M4B800_HYAAE, M4B9P2_HYAAE, M4B9S7_HYAAE, M4BA15_HYAAE, M4BA70_HYAAE, M4BAX7_HYAAE, M4BCZ2_HYAAE, M4BDA6_HYAAE, M4BDN5_HYAAE, M4BI37_HYAAE, M4BJ74_HYAAE, M4BJG4_HYAAE, M4BKX6_HYAAE, M4BLD9_HYAAE, M4BMX0_HYAAE, M4BPA5_HYAAE, M4BPY3_HYAAE, M4BRX1_HYAAE, M4BSB8_HYAAE, M4BTG9_HYAAE, M4BTX5_HYAAE, M4BTX6_HYAAE, M4BV13_HYAAE, M4BVB9_HYAAE, M4BVC2_HYAAE, M4BVX1_HYAAE, M4BWF4_HYAAE, M4BX58_HYAAE, M4BY31_HYAAE, M4BYJ7_HYAAE, M4BZI2_HYAAE, HaRxLL461b, M4C307_HYAAE, M4C4V9_HYAAE
Lipase (class 3), and Phosphatidylserine metabolic process: M4B2Z8_HYAAE, M4B4L1_HYAAE, M4BEG9_HYAAE, M4BPP6_HYAAE, M4BRE2_HYAAE, M4BZT1_HYAAE
Voltage-gated chloride channel activity, and Calcium-release channel activity: M4B5Q6_HYAAE, M4B8J2_HYAAE, M4BDD4_HYAAE, M4BE67_HYAAE, M4BFG8_HYAAE, M4BHN5_HYAAE, M4BMH0_HYAAE, M4BWL7_HYAAE, M4BWL8_HYAAE, M4C5Q4_HYAAE
Chloride channel, core, and Calcium-release channel activity: M4B5Q6_HYAAE, M4B8J2_HYAAE, M4BDD4_HYAAE, M4BFG8_HYAAE, M4C5Q4_HYAAE
Mixed, incl. Amino acid/polyamine transporter I, and DAHP synthase, class 1: M4B3C8_HYAAE, M4B7Z9_HYAAE, M4B800_HYAAE, M4BA70_HYAAE, M4BCZ2_HYAAE, M4BDN5_HYAAE, M4BKX6_HYAAE, M4BMX0_HYAAE, M4BPA5_HYAAE, M4BPY3_HYAAE, M4BRX1_HYAAE, M4BVB9_HYAAE, M4BVC2_HYAAE, M4BVX1_HYAAE, M4BWF4_HYAAE, M4BYJ7_HYAAE, M4BZI2_HYAAE, HaRxLL461b, M4C307_HYAAE
Mixed, incl. Cationic amino acid transporter, C-terminal, and Amino acid transport across the plasma membrane: M4B3C8_HYAAE, M4BA70_HYAAE, M4BDN5_HYAAE, M4BKX6_HYAAE, M4BMX0_HYAAE, M4BPA5_HYAAE, M4BPY3_HYAAE, M4BRX1_HYAAE, M4BVB9_HYAAE, M4BVC2_HYAAE, M4BWF4_HYAAE, M4BZI2_HYAAE, M4C307_HYAAE
Sulfhydryl oxidase, and Forkhead associated domain: M4B2V9_HYAAE, M4B3B3_HYAAE, M4B925_HYAAE, M4B926_HYAAE, M4B981_HYAAE, M4BAX3_HYAAE, M4BH74_HYAAE, M4BH81_HYAAE, M4BIR4_HYAAE, M4BJE8_HYAAE, M4BJI6_HYAAE, M4BWP5_HYAAE
Sulfhydryl oxidase, and Forkhead associated domain: M4B2V9_HYAAE, M4BH74_HYAAE, M4BH81_HYAAE, M4BJE8_HYAAE, M4BWP5_HYAAE
Mixed, incl. Cationic amino acid transporter, C-terminal, and Modified RING finger domain: M4BKX6_HYAAE, M4BPA5_HYAAE, M4BPY3_HYAAE, M4BVB9_HYAAE, M4BVC2_HYAAE, M4BZI2_HYAAE
Mixed, incl. Major facilitator superfamily, and Sugar transport protein: M4B1Y6_HYAAE, M4B1Y7_HYAAE, M4B3I2_HYAAE, M4B9C6_HYAAE, M4B9F7_HYAAE, M4BCG4_HYAAE, M4BDT3_HYAAE, M4BJB9_HYAAE, M4BPN2_HYAAE, M4BPZ7_HYAAE, M4BR89_HYAAE, M4BR90_HYAAE, M4BR91_HYAAE, M4BTA3_HYAAE, M4BTA4_HYAAE, M4BTC3_HYAAE, M4BU67_HYAAE, M4BW83_HYAAE, M4BWT8_HYAAE, M4BYL4_HYAAE, M4BYQ1_HYAAE, M4BYQ2_HYAAE, M4BZ24_HYAAE, M4BZ25_HYAAE, M4C0S4_HYAAE, M4C0S5_HYAAE, M4C2B9_HYAAE, M4C3T9_HYAAE, M4C4K1_HYAAE, M4C4T2_HYAAE
Major facilitator superfamily, and Platelet Aggregation (Plug Formation): M4B1Y6_HYAAE, M4B1Y7_HYAAE, M4B9C6_HYAAE, M4BCG4_HYAAE, M4BDT3_HYAAE, M4BJB9_HYAAE, M4BR89_HYAAE, M4BR90_HYAAE, M4BR91_HYAAE, M4BTA3_HYAAE, M4BTA4_HYAAE, M4BTC3_HYAAE, M4BW83_HYAAE, M4BYL4_HYAAE, M4BYQ1_HYAAE, M4BYQ2_HYAAE, M4BZ24_HYAAE, M4BZ25_HYAAE, M4C2B9_HYAAE, M4C3T9_HYAAE, M4C4T2_HYAAE
Major facilitator superfamily, and Immune system process: M4B1Y7_HYAAE, M4B9C6_HYAAE, M4BCG4_HYAAE, M4BDT3_HYAAE, M4BJB9_HYAAE, M4BR89_HYAAE, M4BR90_HYAAE, M4BTA3_HYAAE, M4BTC3_HYAAE, M4BW83_HYAAE, M4BYL4_HYAAE, M4BYQ1_HYAAE, M4BYQ2_HYAAE, M4BZ24_HYAAE, M4BZ25_HYAAE, M4C4T2_HYAAE
Mixed, incl. Platelet Aggregation (Plug Formation), and Protein spinster-like: M4B1Y7_HYAAE, M4BCG4_HYAAE, M4BDT3_HYAAE, M4BJB9_HYAAE, M4BTC3_HYAAE, M4BW83_HYAAE, M4BYL4_HYAAE, M4BYQ1_HYAAE, M4BYQ2_HYAAE, M4BZ24_HYAAE, M4BZ25_HYAAE
Mixed, incl. Immune system process, and Protein spinster-like: M4BCG4_HYAAE, M4BDT3_HYAAE, M4BJB9_HYAAE, M4BW83_HYAAE, M4BYL4_HYAAE
Sugar transport protein, and Sulfur compound transport: M4B3I2_HYAAE, M4BPZ7_HYAAE, M4C0S4_HYAAE, M4C0S5_HYAAE, M4C4K1_HYAAE
Mixed, incl. Magnesium ion homeostasis, and Cyclin-like superfamily: M4B1G7_HYAAE, M4B1X0_HYAAE, M4B2W0_HYAAE, M4B305_HYAAE, M4B4T2_HYAAE, M4B6J4_HYAAE, M4B6L8_HYAAE, M4BA45_HYAAE, M4BAF8_HYAAE, M4BGG0_HYAAE, M4BJH2_HYAAE, M4BKF0_HYAAE, M4BKP4_HYAAE, M4BKY1_HYAAE, M4BKY2_HYAAE, M4BLN5_HYAAE, M4BLN6_HYAAE, M4BM45_HYAAE, M4BR49_HYAAE, M4BRN6_HYAAE, M4BUD3_HYAAE, M4C0G0_HYAAE, M4C2B2_HYAAE, M4C2X5_HYAAE, M4C2X6_HYAAE
Mixed, incl. Nuclear protein Es2, and Cyclin PHO80-like: M4B1X0_HYAAE, M4B2W0_HYAAE, M4B305_HYAAE, M4B6J4_HYAAE, M4B6L8_HYAAE, M4BA45_HYAAE, M4BAF8_HYAAE, M4BGG0_HYAAE, M4BKF0_HYAAE, M4BKP4_HYAAE, M4BM45_HYAAE, M4BR49_HYAAE, M4BRN6_HYAAE, M4C2B2_HYAAE
Mixed, incl. Cyclin PHO80-like, and Cyclin, N-terminal domain: M4B305_HYAAE, M4BA45_HYAAE, M4BAF8_HYAAE, M4BGG0_HYAAE, M4BKP4_HYAAE, M4BM45_HYAAE, M4BRN6_HYAAE
Nuclear protein Es2, and Rtf2 RING-finger: M4B2W0_HYAAE, M4B6J4_HYAAE, M4B6L8_HYAAE, M4BR49_HYAAE, M4C2B2_HYAAE
Magnesium ion homeostasis, and Protein tyrosine phosphatase activity: M4B1G7_HYAAE, M4BKY1_HYAAE, M4BKY2_HYAAE, M4BUD3_HYAAE, M4C2X5_HYAAE, M4C2X6_HYAAE
Mixed, incl. Copper ion transport, and Nicotinamide salvaging: M4B1Z6_HYAAE, M4B286_HYAAE, M4B2N0_HYAAE, M4B2Z5_HYAAE, M4B4F3_HYAAE, M4B4F4_HYAAE, M4B4F7_HYAAE, M4B4X1_HYAAE, M4BAF9_HYAAE, M4BAQ4_HYAAE, M4BBK1_HYAAE, M4BE96_HYAAE, M4BES9_HYAAE, M4BFC7_HYAAE, M4BJ24_HYAAE, M4BJT0_HYAAE, M4BKZ8_HYAAE, M4BN70_HYAAE, M4BNR9_HYAAE, M4BQ25_HYAAE, M4BQ27_HYAAE, M4BQ28_HYAAE, M4BQ32_HYAAE, M4BQ45_HYAAE, M4BQG5_HYAAE, M4BTK0_HYAAE, M4BVB6_HYAAE, M4BVX4_HYAAE, M4BX87_HYAAE, M4C0W8_HYAAE, M4C391_HYAAE, M4C4N6_HYAAE, M4C536_HYAAE, M4C5G2_HYAAE, M4C5U8_HYAAE, M4C5V0_HYAAE, M4C6W5_HYAAE
Mixed, incl. Copper ion transport, and Photosynthesis: M4B1Z6_HYAAE, M4B286_HYAAE, M4B4F3_HYAAE, M4B4F4_HYAAE, M4B4F7_HYAAE, M4BES9_HYAAE, M4BJT0_HYAAE, M4BNR9_HYAAE, M4BQ25_HYAAE, M4BQ27_HYAAE, M4BQ28_HYAAE, M4BQ32_HYAAE, M4BQ45_HYAAE, M4BQG5_HYAAE, M4BTK0_HYAAE, M4BVX4_HYAAE, M4BX87_HYAAE, M4C0W8_HYAAE, M4C4N6_HYAAE, M4C536_HYAAE, M4C5G2_HYAAE
Copper ion transport, and Photosynthesis: M4B4F3_HYAAE, M4B4F4_HYAAE, M4B4F7_HYAAE, M4BES9_HYAAE, M4BNR9_HYAAE, M4BQ25_HYAAE, M4BQ27_HYAAE, M4BQ28_HYAAE, M4BQ32_HYAAE, M4BQ45_HYAAE, M4BVX4_HYAAE, M4C4N6_HYAAE
Mixed, incl. Copper ion transport, and Flavin reductase like domain: M4B4F7_HYAAE, M4BES9_HYAAE, M4BNR9_HYAAE, M4BQ28_HYAAE, M4BQ45_HYAAE, M4BVX4_HYAAE
Mixed, incl. Immune response, and Methyltransferase (Class A): M4B3C8_HYAAE, M4BA70_HYAAE, M4BRX1_HYAAE, M4BWF4_HYAAE, M4C307_HYAAE
Mixed, incl. Nonaspanin (TM9SF), and Transmembrane emp24 domain-containing protein: M4BJT0_HYAAE, M4BQG5_HYAAE, M4BTK0_HYAAE, M4C0W8_HYAAE, M4C536_HYAAE, M4C5G2_HYAAE
Mixed, incl. Nicotinamide salvaging, and RNA splicing, via endonucleolytic cleavage and ligation: M4B2N0_HYAAE, M4B2Z5_HYAAE, M4B4X1_HYAAE, M4BAF9_HYAAE, M4BAQ4_HYAAE, M4BBK1_HYAAE, M4BE96_HYAAE, M4BFC7_HYAAE, M4BJ24_HYAAE, M4BKZ8_HYAAE, M4BN70_HYAAE, M4BVB6_HYAAE, M4C391_HYAAE, M4C5U8_HYAAE, M4C5V0_HYAAE, M4C6W5_HYAAE
MKRN-like, and Nicotinamide salvaging: M4B2N0_HYAAE, M4BAQ4_HYAAE, M4BE96_HYAAE, M4BJ24_HYAAE, M4BN70_HYAAE, M4BVB6_HYAAE
RNA splicing, via endonucleolytic cleavage and ligation, and THUMP domain: M4B2Z5_HYAAE, M4B4X1_HYAAE, M4BAF9_HYAAE, M4BFC7_HYAAE, M4BKZ8_HYAAE, M4C6W5_HYAAE
Mixed, incl. Maintenance of location in cell, and Lipase-like: M4B1Q8_HYAAE, M4B1Q9_HYAAE, M4B1R0_HYAAE, M4B1R2_HYAAE, M4B2B0_HYAAE, M4B4E2_HYAAE, M4B6H6_HYAAE, M4B8J7_HYAAE, M4B8J8_HYAAE, M4BD60_HYAAE, M4BES7_HYAAE, M4BGC2_HYAAE, M4BGK1_HYAAE, M4BMG8_HYAAE, M4BPR9_HYAAE, M4BSD0_HYAAE, M4BV37_HYAAE, M4BW49_HYAAE, M4BW50_HYAAE, M4C1R3_HYAAE, M4C5Q6_HYAAE, M4C5Q7_HYAAE
Mixed, incl. SHR-binding domain of vacuolar-sorting associated protein 13, and Golgi localization: M4B1Q8_HYAAE, M4B1Q9_HYAAE, M4B1R0_HYAAE, M4B1R2_HYAAE, M4B8J7_HYAAE, M4B8J8_HYAAE, M4BD60_HYAAE, M4BES7_HYAAE, M4BPR9_HYAAE, M4BV37_HYAAE, M4C1R3_HYAAE
Golgi localization, and Cwf19-like, C-terminal domain-1: M4B8J7_HYAAE, M4B8J8_HYAAE, M4BES7_HYAAE, M4BPR9_HYAAE, M4C1R3_HYAAE
Mixed, incl. Lipase-like, and PPPDE peptidase domain: M4B2B0_HYAAE, M4B6H6_HYAAE, M4BGC2_HYAAE, M4BGK1_HYAAE, M4BMG8_HYAAE, M4BSD0_HYAAE, M4BW49_HYAAE, M4BW50_HYAAE, M4C5Q6_HYAAE, M4C5Q7_HYAAE
PPPDE peptidase domain, and Lipase-like: M4B6H6_HYAAE, M4BGK1_HYAAE, M4BSD0_HYAAE, M4C5Q6_HYAAE, M4C5Q7_HYAAE
DAHP synthase, class 1, and Aromatic amino acid biosynthesis: M4B7Z9_HYAAE, M4B800_HYAAE, M4BCZ2_HYAAE, M4BVX1_HYAAE, M4BYJ7_HYAAE, HaRxLL461b
Mixed, incl. cDENN domain, and Cargo trafficking to the periciliary membrane: M4B195_HYAAE, M4B196_HYAAE, M4B218_HYAAE, M4B338_HYAAE, M4B470_HYAAE, M4B674_HYAAE, M4B705_HYAAE, M4B740_HYAAE, M4B8F5_HYAAE, M4B8Q9_HYAAE, M4BA09_HYAAE, M4BJH9_HYAAE, M4BJP6_HYAAE, M4BKT1_HYAAE, M4BM84_HYAAE, M4BMN9_HYAAE, M4BMZ0_HYAAE, M4BNF0_HYAAE, M4BNU2_HYAAE, M4BSB0_HYAAE, M4BSU0_HYAAE, M4BVI7_HYAAE, M4BW45_HYAAE, M4BWM1_HYAAE, M4BWV5_HYAAE, M4BWZ4_HYAAE, M4BXV9_HYAAE, M4BY67_HYAAE, M4BYH2_HYAAE, M4BZ44_HYAAE, M4BZI4_HYAAE, M4BZK6_HYAAE, M4BZQ0_HYAAE, M4C2L7_HYAAE
Mixed, incl. cDENN domain, and PTK6 Regulates RHO GTPases, RAS GTPase and MAP kinases: M4B338_HYAAE, M4B705_HYAAE, M4B740_HYAAE, M4B8F5_HYAAE, M4B8Q9_HYAAE, M4BM84_HYAAE, M4BMN9_HYAAE, M4BMZ0_HYAAE, M4BNF0_HYAAE, M4BSB0_HYAAE, M4BSU0_HYAAE, M4BVI7_HYAAE, M4BWM1_HYAAE, M4BWV5_HYAAE, M4BWZ4_HYAAE, M4BY67_HYAAE, M4BYH2_HYAAE, M4BZ44_HYAAE, M4BZQ0_HYAAE
Mixed, incl. PTK6 Regulates RHO GTPases, RAS GTPase and MAP kinases, and Post-chaperonin tubulin folding pathway: M4B338_HYAAE, M4B705_HYAAE, M4B740_HYAAE, M4B8F5_HYAAE, M4B8Q9_HYAAE, M4BM84_HYAAE, M4BNF0_HYAAE, M4BSB0_HYAAE, M4BSU0_HYAAE, M4BVI7_HYAAE, M4BWV5_HYAAE, M4BY67_HYAAE, M4BYH2_HYAAE, M4BZQ0_HYAAE
PTK6 Regulates RHO GTPases, RAS GTPase and MAP kinases, and Domain in Tre-2, BUB2p, and Cdc16p. Probable Rab-GAPs.: M4B740_HYAAE, M4BNF0_HYAAE, M4BY67_HYAAE, M4BYH2_HYAAE, M4BZQ0_HYAAE
